IMP biosynthesis via salvage pathway in Enteractinococcus helveticum

Class: Purine metabolism. Proteins placed by automatic annotation (unreviewed entries).

Sub-pathway: IMP from hypoxanthine
Step 1 of 1: hypoxanthine phosphoribosyltransferase (EC 2.4.2.8). Genes: A6F49_11680 (A0A1B7LYZ2)
  GMP + diphosphate = guanine + 5-phospho-alpha-D-ribose 1-diphosphate [RHEA:25424]
  IMP + diphosphate = hypoxanthine + 5-phospho-alpha-D-ribose 1-diphosphate [RHEA:17973]
